Pavir.9KG612500 targets (part 6 of 12)
Panicum virgatum, PlantRegMap

Genes with the motif in their promoter, continued:
Pavir.5KG156600, Pavir.5KG157000, Pavir.5KG157100, Pavir.5KG157800, Pavir.5KG157900, Pavir.5KG159600, Pavir.5KG160000, Pavir.5KG160400, Pavir.5KG160700, Pavir.5KG160800, Pavir.5KG162700, Pavir.5KG162900, Pavir.5KG163100, Pavir.5KG163200, Pavir.5KG163600, Pavir.5KG167300, Pavir.5KG168300, Pavir.5KG168600, Pavir.5KG168800, Pavir.5KG168900, Pavir.5KG169200, Pavir.5KG169900, Pavir.5KG170200, Pavir.5KG170400, Pavir.5KG172200,
Pavir.5KG172300, Pavir.5KG172700, Pavir.5KG172800, Pavir.5KG173100, Pavir.5KG173200, Pavir.5KG173400, Pavir.5KG174200, Pavir.5KG175800, Pavir.5KG176300, Pavir.5KG176400, Pavir.5KG176700, Pavir.5KG178700, Pavir.5KG178900, Pavir.5KG179000, Pavir.5KG179800, Pavir.5KG180700, Pavir.5KG181300, Pavir.5KG181400, Pavir.5KG181500, Pavir.5KG182000, Pavir.5KG182700, Pavir.5KG183000, Pavir.5KG183300, Pavir.5KG183400, Pavir.5KG184000,
Pavir.5KG185100, Pavir.5KG185200, Pavir.5KG186000, Pavir.5KG186600, Pavir.5KG186700, Pavir.5KG187300, Pavir.5KG187600, Pavir.5KG187800, Pavir.5KG188000, Pavir.5KG188200, Pavir.5KG188300, Pavir.5KG188800, Pavir.5KG189000, Pavir.5KG189200, Pavir.5KG189700, Pavir.5KG190200, Pavir.5KG190300, Pavir.5KG191000, Pavir.5KG192100, Pavir.5KG192500, Pavir.5KG192800, Pavir.5KG193900, Pavir.5KG195000, Pavir.5KG197300, Pavir.5KG197700,
Pavir.5KG199000, Pavir.5KG201000, Pavir.5KG201600, Pavir.5KG202000, Pavir.5KG202400, Pavir.5KG202500, Pavir.5KG202600, Pavir.5KG203500, Pavir.5KG203700, Pavir.5KG204500, Pavir.5KG204700, Pavir.5KG205100, Pavir.5KG205700, Pavir.5KG206200, Pavir.5KG206300, Pavir.5KG206400, Pavir.5KG206500, Pavir.5KG207800, Pavir.5KG208600, Pavir.5KG209300, Pavir.5KG209400, Pavir.5KG210600, Pavir.5KG210900, Pavir.5KG211500, Pavir.5KG211700,
Pavir.5KG211800, Pavir.5KG213000, Pavir.5KG213400, Pavir.5KG214300, Pavir.5KG214700, Pavir.5KG214900, Pavir.5KG215000, Pavir.5KG215800, Pavir.5KG215900, Pavir.5KG216700, Pavir.5KG217600, Pavir.5KG217900, Pavir.5KG218300, Pavir.5KG218900, Pavir.5KG220300, Pavir.5KG221500, Pavir.5KG222100, Pavir.5KG223400, Pavir.5KG223700, Pavir.5KG223800, Pavir.5KG226800, Pavir.5KG226900, Pavir.5KG227400, Pavir.5KG227500, Pavir.5KG228000,
Pavir.5KG228100, Pavir.5KG228500, Pavir.5KG228900, Pavir.5KG230800, Pavir.5KG230900, Pavir.5KG231200, Pavir.5KG231600, Pavir.5KG232500, Pavir.5KG233400, Pavir.5KG233500, Pavir.5KG234000, Pavir.5KG235700, Pavir.5KG236100, Pavir.5KG237300, Pavir.5KG239300, Pavir.5KG240400, Pavir.5KG241200, Pavir.5KG241700, Pavir.5KG241900, Pavir.5KG242000, Pavir.5KG242300, Pavir.5KG243100, Pavir.5KG243900, Pavir.5KG244400, Pavir.5KG244500,
Pavir.5KG244600, Pavir.5KG244700, Pavir.5KG245200, Pavir.5KG245300, Pavir.5KG245500, Pavir.5KG245700, Pavir.5KG246400, Pavir.5KG246900, Pavir.5KG247100, Pavir.5KG247700, Pavir.5KG248200, Pavir.5KG249300, Pavir.5KG249700, Pavir.5KG249800, Pavir.5KG250300, Pavir.5KG251000, Pavir.5KG252000, Pavir.5KG253000, Pavir.5KG253300, Pavir.5KG253800, Pavir.5KG254500, Pavir.5KG255500, Pavir.5KG255700, Pavir.5KG255900, Pavir.5KG257100,
Pavir.5KG258100, Pavir.5KG259900, Pavir.5KG260900, Pavir.5KG262800, Pavir.5KG264400, Pavir.5KG264900, Pavir.5KG265500, Pavir.5KG265800, Pavir.5KG266200, Pavir.5KG266800, Pavir.5KG266900, Pavir.5KG267600, Pavir.5KG268400, Pavir.5KG269200, Pavir.5KG269500, Pavir.5KG269700, Pavir.5KG270400, Pavir.5KG270500, Pavir.5KG271500, Pavir.5KG272400, Pavir.5KG273000, Pavir.5KG273400, Pavir.5KG274700, Pavir.5KG275500, Pavir.5KG275700,
Pavir.5KG275900, Pavir.5KG276600, Pavir.5KG276900, Pavir.5KG278400, Pavir.5KG278500, Pavir.5KG279500, Pavir.5KG279600, Pavir.5KG280300, Pavir.5KG280400, Pavir.5KG280500, Pavir.5KG280600, Pavir.5KG281200, Pavir.5KG281400, Pavir.5KG281600, Pavir.5KG282100, Pavir.5KG283100, Pavir.5KG283900, Pavir.5KG285400, Pavir.5KG285500, Pavir.5KG286000, Pavir.5KG286100, Pavir.5KG286300, Pavir.5KG286500, Pavir.5KG287200, Pavir.5KG287600,
Pavir.5KG287800, Pavir.5KG288700, Pavir.5KG289800, Pavir.5KG290300, Pavir.5KG290600, Pavir.5KG291500, Pavir.5KG292100, Pavir.5KG292900, Pavir.5KG294100, Pavir.5KG294600, Pavir.5KG294700, Pavir.5KG294900, Pavir.5KG295000, Pavir.5KG295200, Pavir.5KG296800, Pavir.5KG297000, Pavir.5KG297300, Pavir.5KG298500, Pavir.5KG299800, Pavir.5KG300500, Pavir.5KG301000, Pavir.5KG301400, Pavir.5KG301600, Pavir.5KG302000, Pavir.5KG302100,
Pavir.5KG302800, Pavir.5KG304100, Pavir.5KG304800, Pavir.5KG305300, Pavir.5KG305400, Pavir.5KG305500, Pavir.5KG306100, Pavir.5KG306800, Pavir.5KG307200, Pavir.5KG307400, Pavir.5KG307600, Pavir.5KG307800, Pavir.5KG309500, Pavir.5KG312300, Pavir.5KG312700, Pavir.5KG313700, Pavir.5KG314500, Pavir.5KG314800, Pavir.5KG315000, Pavir.5KG315500, Pavir.5KG315600, Pavir.5KG315700, Pavir.5KG315800, Pavir.5KG316700, Pavir.5KG316800,
Pavir.5KG317900, Pavir.5KG318400, Pavir.5KG319400, Pavir.5KG321300, Pavir.5KG321900, Pavir.5KG322200, Pavir.5KG322600, Pavir.5KG322900, Pavir.5KG323000, Pavir.5KG323200, Pavir.5KG323700, Pavir.5KG324100, Pavir.5KG324600, Pavir.5KG324900, Pavir.5KG325600, Pavir.5KG326000, Pavir.5KG327300, Pavir.5KG327800, Pavir.5KG327900, Pavir.5KG329000, Pavir.5KG329400, Pavir.5KG329700, Pavir.5KG331000, Pavir.5KG331700, Pavir.5KG333800,
Pavir.5KG334000, Pavir.5KG334100, Pavir.5KG334500, Pavir.5KG334600, Pavir.5KG335100, Pavir.5KG335200, Pavir.5KG335400, Pavir.5KG335600, Pavir.5KG336600, Pavir.5KG336700, Pavir.5KG337000, Pavir.5KG337100, Pavir.5KG337800, Pavir.5KG338000, Pavir.5KG338100, Pavir.5KG339200, Pavir.5KG339400, Pavir.5KG341700, Pavir.5KG341800, Pavir.5KG341900, Pavir.5KG342500, Pavir.5KG343100, Pavir.5KG343200, Pavir.5KG343400, Pavir.5KG343800,
Pavir.5KG344300, Pavir.5KG344400, Pavir.5KG344800, Pavir.5KG345500, Pavir.5KG345600, Pavir.5KG345900, Pavir.5KG346200, Pavir.5KG346700, Pavir.5KG348500, Pavir.5KG349600, Pavir.5KG349700, Pavir.5KG350600, Pavir.5KG353000, Pavir.5KG353200, Pavir.5KG353800, Pavir.5KG354000, Pavir.5KG354100, Pavir.5KG354300, Pavir.5KG355300, Pavir.5KG356000, Pavir.5KG356300, Pavir.5KG356700, Pavir.5KG356800, Pavir.5KG357000, Pavir.5KG358300,
Pavir.5KG358400, Pavir.5KG358800, Pavir.5KG359900, Pavir.5KG361100, Pavir.5KG361700, Pavir.5KG361900, Pavir.5KG362500, Pavir.5KG362900, Pavir.5KG363000, Pavir.5KG363200, Pavir.5KG363500, Pavir.5KG363700, Pavir.5KG364200, Pavir.5KG364300, Pavir.5KG365400, Pavir.5KG366500, Pavir.5KG366600, Pavir.5KG366800, Pavir.5KG368100, Pavir.5KG368300, Pavir.5KG368500, Pavir.5KG369900, Pavir.5KG371400, Pavir.5KG371500, Pavir.5KG371600,
Pavir.5KG371700, Pavir.5KG373600, Pavir.5KG374800, Pavir.5KG375300, Pavir.5KG376000, Pavir.5KG377000, Pavir.5KG377100, Pavir.5KG377200, Pavir.5KG377500, Pavir.5KG378000, Pavir.5KG380400, Pavir.5KG380500, Pavir.5KG380900, Pavir.5KG381400, Pavir.5KG382300, Pavir.5KG382900, Pavir.5KG383300, Pavir.5KG384200, Pavir.5KG385800, Pavir.5KG385900, Pavir.5KG386400, Pavir.5KG386700, Pavir.5KG386800, Pavir.5KG386900, Pavir.5KG387000,
Pavir.5KG387200, Pavir.5KG387300, Pavir.5KG388200, Pavir.5KG388800, Pavir.5KG388900, Pavir.5KG389600, Pavir.5KG389700, Pavir.5KG390000, Pavir.5KG390100, Pavir.5KG390200, Pavir.5KG390800, Pavir.5KG391600, Pavir.5KG392500, Pavir.5KG393200, Pavir.5KG393600, Pavir.5KG394400, Pavir.5KG394500, Pavir.5KG394600, Pavir.5KG394700, Pavir.5KG395400, Pavir.5KG395900, Pavir.5KG396700, Pavir.5KG396800, Pavir.5KG397300, Pavir.5KG398600,
Pavir.5KG399500, Pavir.5KG399700, Pavir.5KG399800, Pavir.5KG400000, Pavir.5KG400700, Pavir.5KG400800, Pavir.5KG403500, Pavir.5KG403600, Pavir.5KG404500, Pavir.5KG404600, Pavir.5KG404700, Pavir.5KG405500, Pavir.5KG406000, Pavir.5KG406700, Pavir.5KG407500, Pavir.5KG407900, Pavir.5KG408400, Pavir.5KG408800, Pavir.5KG408900, Pavir.5KG409100, Pavir.5KG409400, Pavir.5KG409500, Pavir.5KG410400, Pavir.5KG411300, Pavir.5KG411400,
Pavir.5KG411900, Pavir.5KG412300, Pavir.5KG413900, Pavir.5KG414100, Pavir.5KG416000, Pavir.5KG416700, Pavir.5KG417400, Pavir.5KG417500, Pavir.5KG418300, Pavir.5KG418400, Pavir.5KG418600, Pavir.5KG419000, Pavir.5KG419400, Pavir.5KG420200, Pavir.5KG420700, Pavir.5KG420800, Pavir.5KG421000, Pavir.5KG421400, Pavir.5KG421600, Pavir.5KG421900, Pavir.5KG422100, Pavir.5KG422600, Pavir.5KG422900, Pavir.5KG423000, Pavir.5KG423100,
Pavir.5KG423200, Pavir.5KG423400, Pavir.5KG423600, Pavir.5KG424100, Pavir.5KG424500, Pavir.5KG424700, Pavir.5KG425200, Pavir.5KG426100, Pavir.5KG426500, Pavir.5KG426600, Pavir.5KG426700, Pavir.5KG427300, Pavir.5KG427500, Pavir.5KG428500, Pavir.5KG428900, Pavir.5KG429000, Pavir.5KG430700, Pavir.5KG430900, Pavir.5KG431000, Pavir.5KG431300, Pavir.5KG433000, Pavir.5KG433100, Pavir.5KG433200, Pavir.5KG433600, Pavir.5KG437600,
Pavir.5KG438800, Pavir.5KG438900, Pavir.5KG439400, Pavir.5KG440500, Pavir.5KG440600, Pavir.5KG442000, Pavir.5KG443100, Pavir.5KG444200, Pavir.5KG444300, Pavir.5KG444800, Pavir.5KG445300, Pavir.5KG445800, Pavir.5KG446200, Pavir.5KG446300, Pavir.5KG447600, Pavir.5KG448200, Pavir.5KG448500, Pavir.5KG448800, Pavir.5KG449300, Pavir.5KG449900, Pavir.5KG450200, Pavir.5KG450500, Pavir.5KG451500, Pavir.5KG451900, Pavir.5KG452000,
Pavir.5KG453500, Pavir.5KG453600, Pavir.5KG454700, Pavir.5KG455900, Pavir.5KG457400, Pavir.5KG457600, Pavir.5KG457700, Pavir.5KG457800, Pavir.5KG457900, Pavir.5KG458100, Pavir.5KG458300, Pavir.5KG458500, Pavir.5KG458900, Pavir.5KG459200, Pavir.5KG459400, Pavir.5KG459700, Pavir.5KG459900, Pavir.5KG460000, Pavir.5KG460100, Pavir.5KG460300, Pavir.5KG461400, Pavir.5KG461700, Pavir.5KG461900, Pavir.5KG462800, Pavir.5KG463000,
Pavir.5KG463300, Pavir.5KG463800, Pavir.5KG465100, Pavir.5KG465300, Pavir.5KG466700, Pavir.5KG467200, Pavir.5KG467900, Pavir.5KG469000, Pavir.5KG469800, Pavir.5KG470100, Pavir.5KG470500, Pavir.5KG472200, Pavir.5KG473500, Pavir.5KG473600, Pavir.5KG473900, Pavir.5KG474500, Pavir.5KG474900, Pavir.5KG475100, Pavir.5KG475200, Pavir.5KG475400, Pavir.5KG478600, Pavir.5KG479300, Pavir.5KG479500, Pavir.5KG480100, Pavir.5KG480400,
Pavir.5KG480500, Pavir.5KG481200, Pavir.5KG481800, Pavir.5KG482000, Pavir.5KG482100, Pavir.5KG483300, Pavir.5KG483400, Pavir.5KG484100, Pavir.5KG484800, Pavir.5KG485000, Pavir.5KG486700, Pavir.5KG487700, Pavir.5KG488600, Pavir.5KG488800, Pavir.5KG488900, Pavir.5KG489900, Pavir.5KG490000, Pavir.5KG490700, Pavir.5KG490900, Pavir.5KG491800, Pavir.5KG491900, Pavir.5KG492800, Pavir.5KG493000, Pavir.5KG494400, Pavir.5KG494500,
Pavir.5KG495100, Pavir.5KG496600, Pavir.5KG497100, Pavir.5KG497200, Pavir.5KG497500, Pavir.5KG497900, Pavir.5KG499100, Pavir.5KG499300, Pavir.5KG499500, Pavir.5KG499800, Pavir.5KG499900, Pavir.5KG500100, Pavir.5KG500500, Pavir.5KG500600, Pavir.5KG500700, Pavir.5KG500800, Pavir.5KG501500, Pavir.5KG501900, Pavir.5KG502300, Pavir.5KG502400, Pavir.5KG502500, Pavir.5KG502800, Pavir.5KG503600, Pavir.5KG503700, Pavir.5KG504600,
Pavir.5KG505700, Pavir.5KG506200, Pavir.5KG506700, Pavir.5KG507000, Pavir.5KG507700, Pavir.5KG508000, Pavir.5KG508600, Pavir.5KG509200, Pavir.5KG509500, Pavir.5KG509700, Pavir.5KG510000, Pavir.5KG510700, Pavir.5KG511100, Pavir.5KG513100, Pavir.5KG514400, Pavir.5KG514700, Pavir.5KG514800, Pavir.5KG515000, Pavir.5KG515100, Pavir.5KG515400, Pavir.5KG515600, Pavir.5KG516100, Pavir.5KG517100, Pavir.5KG517400, Pavir.5KG517700,
Pavir.5KG517900, Pavir.5KG518400, Pavir.5KG518900, Pavir.5KG519300, Pavir.5KG520200, Pavir.5KG520500, Pavir.5KG520900, Pavir.5KG521500, Pavir.5KG522100, Pavir.5KG522800, Pavir.5KG524800, Pavir.5KG524900, Pavir.5KG525000, Pavir.5KG525700, Pavir.5KG526300, Pavir.5KG526800, Pavir.5KG527000, Pavir.5KG527100, Pavir.5KG528100, Pavir.5KG528300, Pavir.5KG530100, Pavir.5KG531200, Pavir.5KG531500, Pavir.5KG531800, Pavir.5KG533100,
Pavir.5KG533900, Pavir.5KG534200, Pavir.5KG534400, Pavir.5KG534700, Pavir.5KG535000, Pavir.5KG535400, Pavir.5KG535500, Pavir.5KG536100, Pavir.5KG537200, Pavir.5KG537300, Pavir.5KG537400, Pavir.5KG537700, Pavir.5KG537900, Pavir.5KG538000, Pavir.5KG538300, Pavir.5KG538700, Pavir.5KG539700, Pavir.5KG540400, Pavir.5KG541600, Pavir.5KG542300, Pavir.5KG542700, Pavir.5KG543200, Pavir.5KG543300, Pavir.5KG543400, Pavir.5KG544600,
Pavir.5KG544800, Pavir.5KG545900, Pavir.5KG546000, Pavir.5KG546100, Pavir.5KG547400, Pavir.5KG547700, Pavir.5KG547800, Pavir.5KG549000, Pavir.5KG549500, Pavir.5KG550100, Pavir.5KG551600, Pavir.5KG553500, Pavir.5KG554000, Pavir.5KG555300, Pavir.5KG556300, Pavir.5KG556400, Pavir.5KG556500, Pavir.5KG556700, Pavir.5KG556800, Pavir.5KG556900, Pavir.5KG557400, Pavir.5KG557700, Pavir.5KG558300, Pavir.5KG558400, Pavir.5KG558700,
Pavir.5KG560000, Pavir.5KG560500, Pavir.5KG561900, Pavir.5KG562300, Pavir.5KG562700, Pavir.5KG562800, Pavir.5KG563200, Pavir.5KG564500, Pavir.5KG564700, Pavir.5KG564800, Pavir.5KG565300, Pavir.5KG565600, Pavir.5KG566000, Pavir.5KG566300, Pavir.5KG568100, Pavir.5KG568300, Pavir.5KG568700, Pavir.5KG569300, Pavir.5KG569800, Pavir.5KG570000, Pavir.5KG570400, Pavir.5KG570600, Pavir.5KG570700, Pavir.5KG571000, Pavir.5KG572000,
Pavir.5KG572300, Pavir.5KG572600, Pavir.5KG572700, Pavir.5KG573100, Pavir.5KG574200, Pavir.5KG574700, Pavir.5KG575300, Pavir.5KG575500, Pavir.5KG575600, Pavir.5KG575900, Pavir.5KG576400, Pavir.5KG576600, Pavir.5KG577500, Pavir.5KG577700, Pavir.5KG577800, Pavir.5KG577900, Pavir.5KG578300, Pavir.5KG579100, Pavir.5KG580200, Pavir.5KG581300, Pavir.5KG581600, Pavir.5KG581700, Pavir.5KG581900, Pavir.5KG582100, Pavir.5KG582500,
Pavir.5KG582600, Pavir.5KG583200, Pavir.5KG583300, Pavir.5KG583900, Pavir.5KG584800, Pavir.5KG585100, Pavir.5KG585800, Pavir.5KG587900, Pavir.5KG588200, Pavir.5KG588400, Pavir.5KG588600, Pavir.5KG589000, Pavir.5KG589100, Pavir.5KG590400, Pavir.5KG590500, Pavir.5KG591200, Pavir.5KG592100, Pavir.5KG593500, Pavir.5KG593600, Pavir.5KG594200, Pavir.5KG594300, Pavir.5KG594400, Pavir.5KG595800, Pavir.5KG596500, Pavir.5KG596600,
Pavir.5KG598400, Pavir.5KG600200, Pavir.5KG600300, Pavir.5KG600400, Pavir.5KG600500, Pavir.5KG600700, Pavir.5KG601000, Pavir.5KG601400, Pavir.5KG601500, Pavir.5KG602300, Pavir.5KG602400, Pavir.5KG603000, Pavir.5KG603100, Pavir.5KG604000, Pavir.5KG604200, Pavir.5KG604600, Pavir.5KG605400, Pavir.5KG605700, Pavir.5KG605900, Pavir.5KG607000, Pavir.5KG607100, Pavir.5KG607300, Pavir.5KG608400, Pavir.5KG608700, Pavir.5KG609000,
Pavir.5KG612500, Pavir.5KG613500, Pavir.5KG614300, Pavir.5KG615200, Pavir.5KG615700, Pavir.5KG616200, Pavir.5KG616700, Pavir.5KG617300, Pavir.5KG618600, Pavir.5KG618700, Pavir.5KG619200, Pavir.5KG620100, Pavir.5KG620300, Pavir.5KG620900, Pavir.5KG621200, Pavir.5KG621400, Pavir.5KG622200, Pavir.5KG622600, Pavir.5KG623100, Pavir.5KG623200, Pavir.5KG624400, Pavir.5KG625800, Pavir.5KG626400, Pavir.5KG626500, Pavir.5KG626600,
Pavir.5KG627500, Pavir.5KG627700, Pavir.5KG628100, Pavir.5KG628800, Pavir.5KG629200, Pavir.5KG630900, Pavir.5KG631500, Pavir.5KG632000, Pavir.5KG632500, Pavir.5KG632700, Pavir.5KG633300, Pavir.5KG633800, Pavir.5KG634000, Pavir.5KG635000, Pavir.5KG635600, Pavir.5KG636800, Pavir.5KG637200, Pavir.5KG637500, Pavir.5KG637700, Pavir.5KG639300, Pavir.5KG641300, Pavir.5KG642000, Pavir.5KG643200, Pavir.5KG643700, Pavir.5KG644000,
Pavir.5KG644500, Pavir.5KG645000, Pavir.5KG645200, Pavir.5KG645300, Pavir.5KG647700, Pavir.5KG647900, Pavir.5KG648300, Pavir.5KG648400, Pavir.5KG648600, Pavir.5KG648800, Pavir.5KG649000, Pavir.5KG649200, Pavir.5KG649400, Pavir.5KG649700, Pavir.5KG650100, Pavir.5KG650300, Pavir.5KG650500, Pavir.5KG650800, Pavir.5KG652000, Pavir.5KG652100, Pavir.5KG652500, Pavir.5KG653300, Pavir.5KG653400, Pavir.5KG653500, Pavir.5KG653800,
Pavir.5KG654300, Pavir.5KG655400, Pavir.5KG655600, Pavir.5KG655800, Pavir.5KG656800, Pavir.5KG657300, Pavir.5KG657400, Pavir.5KG658400, Pavir.5KG660100, Pavir.5KG660900, Pavir.5KG661000, Pavir.5KG661700, Pavir.5KG663200, Pavir.5KG663300, Pavir.5KG663500, Pavir.5KG663800, Pavir.5KG663900, Pavir.5KG664200, Pavir.5KG664400, Pavir.5KG664700, Pavir.5KG665500, Pavir.5KG666100, Pavir.5KG666200, Pavir.5KG666700, Pavir.5KG667100,
Pavir.5KG667200, Pavir.5KG667400, Pavir.5KG668000, Pavir.5KG668700, Pavir.5KG669300, Pavir.5KG669400, Pavir.5KG669800, Pavir.5KG670200, Pavir.5KG670300, Pavir.5KG670500, Pavir.5KG671000, Pavir.5KG671100, Pavir.5KG672300, Pavir.5KG673000, Pavir.5KG673400, Pavir.5KG674100, Pavir.5KG674700, Pavir.5KG675000, Pavir.5KG675600, Pavir.5KG675800, Pavir.5KG676900, Pavir.5KG677500, Pavir.5KG679600, Pavir.5KG680100, Pavir.5KG681300,
Pavir.5KG682300, Pavir.5KG682400, Pavir.5KG684000, Pavir.5KG684200, Pavir.5KG684600, Pavir.5KG685300, Pavir.5KG686900, Pavir.5KG687300, Pavir.5KG688300, Pavir.5KG688800, Pavir.5KG689200, Pavir.5KG690900, Pavir.5KG691900, Pavir.5KG692300, Pavir.5KG693000, Pavir.5KG693400, Pavir.5KG694600, Pavir.5KG695000, Pavir.5KG695100, Pavir.5KG695200, Pavir.5KG695900, Pavir.5KG696200, Pavir.5KG698000, Pavir.5KG698200, Pavir.5KG699200,
Pavir.5KG701500, Pavir.5KG701900, Pavir.5KG702000, Pavir.5KG702100, Pavir.5KG702200, Pavir.5KG702400, Pavir.5KG702500, Pavir.5KG702800, Pavir.5KG702900, Pavir.5KG705100, Pavir.5KG705200, Pavir.5KG706100, Pavir.5KG706500, Pavir.5KG706800, Pavir.5KG706900, Pavir.5KG707400, Pavir.5KG707700, Pavir.5KG708600, Pavir.5KG708900, Pavir.5KG709900, Pavir.5KG710000, Pavir.5KG710300, Pavir.5KG710400, Pavir.5KG710500, Pavir.5KG710600,
Pavir.5KG710700, Pavir.5KG711200, Pavir.5KG711300, Pavir.5KG711400, Pavir.5KG711800, Pavir.5KG713200, Pavir.5KG713300, Pavir.5KG713500, Pavir.5KG713800, Pavir.5KG714500, Pavir.5KG714600, Pavir.5KG714900, Pavir.5KG715000, Pavir.5KG715100, Pavir.5KG715200, Pavir.5KG715300, Pavir.5KG715900, Pavir.5KG716100, Pavir.5KG716500, Pavir.5KG718200, Pavir.5KG718300, Pavir.5KG718600, Pavir.5KG718800, Pavir.5KG719100, Pavir.5KG720300,
Pavir.5KG721600, Pavir.5KG722100, Pavir.5KG722400, Pavir.5KG722600, Pavir.5KG722700, Pavir.5KG723000, Pavir.5KG723100, Pavir.5KG723200, Pavir.5KG723500, Pavir.5KG723700, Pavir.5KG723800, Pavir.5KG723900, Pavir.5KG724200, Pavir.5KG725000, Pavir.5KG725100, Pavir.5KG725800, Pavir.5KG725900, Pavir.5KG727700, Pavir.5KG728100, Pavir.5KG728400, Pavir.5KG728500, Pavir.5KG728900, Pavir.5KG729200, Pavir.5KG730100, Pavir.5KG730800,
Pavir.5KG731000, Pavir.5KG731100, Pavir.5KG731300, Pavir.5KG731500, Pavir.5KG731600, Pavir.5KG731700, Pavir.5KG731900, Pavir.5KG732000, Pavir.5KG732500, Pavir.5KG734500, Pavir.5KG734600, Pavir.5KG734700, Pavir.5KG734800, Pavir.5KG735000, Pavir.5KG735300, Pavir.5KG736300, Pavir.5KG737100, Pavir.5KG737500, Pavir.5KG738400, Pavir.5KG740000, Pavir.5KG740500, Pavir.5KG741200, Pavir.5KG741500, Pavir.5KG741600, Pavir.5KG741900,
Pavir.5KG742800, Pavir.5KG743000, Pavir.5KG744300, Pavir.5KG745100, Pavir.5KG745200, Pavir.5KG745500, Pavir.5KG745800, Pavir.5KG746200, Pavir.5KG746300, Pavir.5KG746400, Pavir.5KG747800, Pavir.5KG748700, Pavir.5KG749800, Pavir.5KG750400, Pavir.5KG751400, Pavir.5KG752100, Pavir.5KG752200, Pavir.5KG753800, Pavir.5KG754400, Pavir.5KG754500, Pavir.5KG755500, Pavir.5KG756300, Pavir.5KG756700, Pavir.5KG757100, Pavir.5KG757200,
Pavir.5KG757300, Pavir.5KG757800, Pavir.5KG758000, Pavir.5KG758400, Pavir.5KG759900, Pavir.5KG760200, Pavir.5KG760300, Pavir.5KG760500, Pavir.5KG760600, Pavir.5KG761500, Pavir.5KG761800, Pavir.5KG763000, Pavir.5KG763100, Pavir.5KG763200, Pavir.5KG763300, Pavir.5KG763400, Pavir.5KG764000, Pavir.5KG764500, Pavir.5KG765200, Pavir.5KG768100, Pavir.5KG768200, Pavir.5KG768400, Pavir.5KG768700, Pavir.5KG769900, Pavir.5KG770400,
Pavir.5KG771100, Pavir.5KG771800, Pavir.5KG773200, Pavir.5KG773300, Pavir.5KG773600, Pavir.5KG773700, Pavir.5KG773800, Pavir.5KG774700, Pavir.5KG775200, Pavir.5KG775800, Pavir.5KG776200, Pavir.5KG776500, Pavir.5KG777100, Pavir.5KG777300, Pavir.5KG777500, Pavir.5KG778000, Pavir.5KG778500, Pavir.5KG779400, Pavir.5KG780700, Pavir.5KG780900, Pavir.5KG781200, Pavir.5NG000200, Pavir.5NG000500, Pavir.5NG001700, Pavir.5NG002000,
Pavir.5NG002100, Pavir.5NG002800, Pavir.5NG004100, Pavir.5NG005100, Pavir.5NG005600, Pavir.5NG005900, Pavir.5NG006000, Pavir.5NG007100, Pavir.5NG007800, Pavir.5NG008200, Pavir.5NG010200, Pavir.5NG010700, Pavir.5NG012000, Pavir.5NG012800, Pavir.5NG013200, Pavir.5NG013600, Pavir.5NG014200, Pavir.5NG015400, Pavir.5NG016000, Pavir.5NG016800, Pavir.5NG018400, Pavir.5NG019200, Pavir.5NG019300, Pavir.5NG019400, Pavir.5NG020400,
Pavir.5NG021400, Pavir.5NG021600, Pavir.5NG022000, Pavir.5NG022300, Pavir.5NG022400, Pavir.5NG022700, Pavir.5NG022800, Pavir.5NG023800, Pavir.5NG024000, Pavir.5NG024500, Pavir.5NG024700, Pavir.5NG025700, Pavir.5NG026100, Pavir.5NG026200, Pavir.5NG027000, Pavir.5NG027100, Pavir.5NG027200, Pavir.5NG027600, Pavir.5NG028100, Pavir.5NG028500, Pavir.5NG028800, Pavir.5NG029700, Pavir.5NG030200, Pavir.5NG030300, Pavir.5NG030600,
Pavir.5NG031600, Pavir.5NG031700, Pavir.5NG031800, Pavir.5NG032100, Pavir.5NG032200, Pavir.5NG032400, Pavir.5NG033100, Pavir.5NG033500, Pavir.5NG035100, Pavir.5NG035200, Pavir.5NG035300, Pavir.5NG035600, Pavir.5NG035800, Pavir.5NG036200, Pavir.5NG036300, Pavir.5NG036600, Pavir.5NG037800, Pavir.5NG037900, Pavir.5NG038000, Pavir.5NG038600, Pavir.5NG039000, Pavir.5NG039100, Pavir.5NG040200, Pavir.5NG040300, Pavir.5NG040700,
Pavir.5NG041000, Pavir.5NG041500, Pavir.5NG042000, Pavir.5NG042700, Pavir.5NG042800, Pavir.5NG042900, Pavir.5NG043700, Pavir.5NG043900, Pavir.5NG044000, Pavir.5NG044100, Pavir.5NG044800, Pavir.5NG045900, Pavir.5NG046300, Pavir.5NG046400, Pavir.5NG046600, Pavir.5NG047100, Pavir.5NG047300, Pavir.5NG048400, Pavir.5NG048700, Pavir.5NG048800, Pavir.5NG049100, Pavir.5NG049600, Pavir.5NG049900, Pavir.5NG050100, Pavir.5NG050800,
Pavir.5NG050900, Pavir.5NG051400, Pavir.5NG051500, Pavir.5NG051800, Pavir.5NG052600, Pavir.5NG053500, Pavir.5NG053900, Pavir.5NG054300, Pavir.5NG055100, Pavir.5NG055200, Pavir.5NG055500, Pavir.5NG056000, Pavir.5NG056400, Pavir.5NG056900, Pavir.5NG057300, Pavir.5NG058100, Pavir.5NG059500, Pavir.5NG060300, Pavir.5NG060800, Pavir.5NG061500, Pavir.5NG062700, Pavir.5NG063000, Pavir.5NG063400, Pavir.5NG063800, Pavir.5NG064100,
Pavir.5NG064900, Pavir.5NG065100, Pavir.5NG065200, Pavir.5NG065400, Pavir.5NG065700, Pavir.5NG066000, Pavir.5NG066700, Pavir.5NG067500, Pavir.5NG067700, Pavir.5NG067900, Pavir.5NG068400, Pavir.5NG069000, Pavir.5NG069200, Pavir.5NG069500, Pavir.5NG070100, Pavir.5NG071200, Pavir.5NG071300, Pavir.5NG071600, Pavir.5NG071700, Pavir.5NG072500, Pavir.5NG072700, Pavir.5NG073100, Pavir.5NG074700, Pavir.5NG075500, Pavir.5NG076200,
Pavir.5NG077100, Pavir.5NG077300, Pavir.5NG077700, Pavir.5NG079300, Pavir.5NG079400, Pavir.5NG079700, Pavir.5NG079900, Pavir.5NG082000, Pavir.5NG082400, Pavir.5NG082500, Pavir.5NG082800, Pavir.5NG084600, Pavir.5NG085300, Pavir.5NG086200, Pavir.5NG086300, Pavir.5NG086700, Pavir.5NG087100, Pavir.5NG087300, Pavir.5NG088300, Pavir.5NG088400, Pavir.5NG088600, Pavir.5NG088800, Pavir.5NG089600, Pavir.5NG089700, Pavir.5NG090700,
Pavir.5NG091200, Pavir.5NG091300, Pavir.5NG091500, Pavir.5NG092400, Pavir.5NG092900, Pavir.5NG093100, Pavir.5NG093300, Pavir.5NG094100, Pavir.5NG095000, Pavir.5NG095500, Pavir.5NG096000, Pavir.5NG096800, Pavir.5NG096900, Pavir.5NG098800, Pavir.5NG099400, Pavir.5NG099800, Pavir.5NG100000, Pavir.5NG100100, Pavir.5NG100300, Pavir.5NG100800, Pavir.5NG101000, Pavir.5NG101200, Pavir.5NG101600, Pavir.5NG102000, Pavir.5NG102300,
Pavir.5NG102500, Pavir.5NG103200, Pavir.5NG103300, Pavir.5NG103500, Pavir.5NG104100, Pavir.5NG105200, Pavir.5NG105700, Pavir.5NG106300, Pavir.5NG106800, Pavir.5NG107000, Pavir.5NG107600, Pavir.5NG107800, Pavir.5NG108700, Pavir.5NG108900, Pavir.5NG109700, Pavir.5NG110400, Pavir.5NG110500, Pavir.5NG110600, Pavir.5NG110800, Pavir.5NG111000, Pavir.5NG111700, Pavir.5NG112100, Pavir.5NG112200, Pavir.5NG112300, Pavir.5NG112600,
Pavir.5NG112700, Pavir.5NG113000, Pavir.5NG113600, Pavir.5NG113800, Pavir.5NG114000, Pavir.5NG114500, Pavir.5NG115100, Pavir.5NG115300, Pavir.5NG115800, Pavir.5NG116200, Pavir.5NG116600, Pavir.5NG116700, Pavir.5NG117100, Pavir.5NG119300, Pavir.5NG119600, Pavir.5NG119700, Pavir.5NG120100, Pavir.5NG120300, Pavir.5NG121100, Pavir.5NG122600, Pavir.5NG122700, Pavir.5NG123000, Pavir.5NG123500, Pavir.5NG123600, Pavir.5NG123800,
Pavir.5NG124100, Pavir.5NG124800, Pavir.5NG124900, Pavir.5NG126000, Pavir.5NG126500, Pavir.5NG126800, Pavir.5NG127800, Pavir.5NG128200, Pavir.5NG129100, Pavir.5NG129500, Pavir.5NG129700, Pavir.5NG130900, Pavir.5NG132000, Pavir.5NG132100, Pavir.5NG132200, Pavir.5NG132300, Pavir.5NG132500, Pavir.5NG135400, Pavir.5NG135500, Pavir.5NG135600, Pavir.5NG135700, Pavir.5NG136800, Pavir.5NG139300, Pavir.5NG140400, Pavir.5NG143000,
Pavir.5NG143500, Pavir.5NG145300, Pavir.5NG145400, Pavir.5NG145700, Pavir.5NG145800, Pavir.5NG146100, Pavir.5NG147100, Pavir.5NG147800, Pavir.5NG148200, Pavir.5NG148500, Pavir.5NG149000, Pavir.5NG149300, Pavir.5NG149900, Pavir.5NG150200, Pavir.5NG150300, Pavir.5NG150400, Pavir.5NG151400, Pavir.5NG151500, Pavir.5NG153400, Pavir.5NG153700, Pavir.5NG153800, Pavir.5NG154100, Pavir.5NG154300, Pavir.5NG154500, Pavir.5NG154800,
Pavir.5NG155300, Pavir.5NG155500, Pavir.5NG155700, Pavir.5NG155900, Pavir.5NG156000, Pavir.5NG156300, Pavir.5NG156400, Pavir.5NG156800, Pavir.5NG157000, Pavir.5NG157500, Pavir.5NG159400, Pavir.5NG159500, Pavir.5NG160300, Pavir.5NG160700, Pavir.5NG160900, Pavir.5NG161000, Pavir.5NG161700, Pavir.5NG162400, Pavir.5NG164100, Pavir.5NG165100, Pavir.5NG166200, Pavir.5NG166300, Pavir.5NG166800, Pavir.5NG167400, Pavir.5NG168000,
Pavir.5NG168200, Pavir.5NG168300, Pavir.5NG169100, Pavir.5NG169500, Pavir.5NG169600, Pavir.5NG170200, Pavir.5NG170500, Pavir.5NG171200, Pavir.5NG171600, Pavir.5NG173100, Pavir.5NG173200, Pavir.5NG173400, Pavir.5NG173500, Pavir.5NG173600, Pavir.5NG175600, Pavir.5NG175700, Pavir.5NG176100, Pavir.5NG176300, Pavir.5NG176400, Pavir.5NG176900, Pavir.5NG177600, Pavir.5NG178000, Pavir.5NG178300, Pavir.5NG180500, Pavir.5NG181300,
Pavir.5NG182200, Pavir.5NG182600, Pavir.5NG183900, Pavir.5NG184100, Pavir.5NG184200, Pavir.5NG184900, Pavir.5NG186000, Pavir.5NG186700, Pavir.5NG186900, Pavir.5NG187000, Pavir.5NG187100, Pavir.5NG187200, Pavir.5NG187800, Pavir.5NG188000, Pavir.5NG188100, Pavir.5NG188300, Pavir.5NG188700, Pavir.5NG188900, Pavir.5NG190100, Pavir.5NG191100, Pavir.5NG191300, Pavir.5NG191500, Pavir.5NG192300, Pavir.5NG192500, Pavir.5NG192900,
Pavir.5NG193100, Pavir.5NG193900, Pavir.5NG194100, Pavir.5NG194200, Pavir.5NG194400, Pavir.5NG194800, Pavir.5NG195100, Pavir.5NG195400, Pavir.5NG195500, Pavir.5NG195600, Pavir.5NG195900, Pavir.5NG197600, Pavir.5NG198000, Pavir.5NG198100, Pavir.5NG198200, Pavir.5NG198500, Pavir.5NG198800, Pavir.5NG199100, Pavir.5NG199800, Pavir.5NG200300, Pavir.5NG200500, Pavir.5NG200700, Pavir.5NG201400, Pavir.5NG202200, Pavir.5NG202500,
Pavir.5NG202800, Pavir.5NG203100, Pavir.5NG203200, Pavir.5NG204800, Pavir.5NG205300, Pavir.5NG205500, Pavir.5NG206000, Pavir.5NG207700, Pavir.5NG208900, Pavir.5NG209800, Pavir.5NG209900, Pavir.5NG210500, Pavir.5NG210600, Pavir.5NG210700, Pavir.5NG210800, Pavir.5NG211200, Pavir.5NG211600, Pavir.5NG212900, Pavir.5NG213700, Pavir.5NG214600, Pavir.5NG215000, Pavir.5NG215200, Pavir.5NG215700, Pavir.5NG217200, Pavir.5NG217400
